AGORA2 Aggregatibacter aphrophilus F0387: Pyruvate metabolism
Organism: Aggregatibacter aphrophilus F0387
24 reactions and 34 genes.

reaction | equation | compartment | EC | gene rule | PMID
aldehyde dehydrogenase (aminoacetaldehyde, nad[c]) | Aminoacetaldehyde + H2O + NAD+ ⇌ Glycine + 2 H+ + NADH | cytosol | 1.2.1.3 | WP_005701092.1 | -
(R)-Acetoin racemase | (R)-Acetoin ⇌ (S)-Acetoin | cytosol | - | WP_005702368.1 or HMPREF9335_RS01615 | -
2-Oxogluterate synthase | CO2 + NADH + Succinyl-CoA → 2-Oxoglutarate + CoA + NAD+ | cytosol | 1.2.4.2, 1.8.1.4, 2.3.1.61 | HMPREF9335_RS00105 or HMPREF9335_RS00100 | -
alcohol dehydrogenase (glycerol) | D-Glyceraldehyde + H+ + NADH ⇌ Glycerol + NAD+ | cytosol | 1.1.1.1 | WP_005700792.1 or HMPREF9335_RS06910 | -
S lactate acetaldehyde lyase formate forming | L-lactate → Acetaldehyde + Formate | cytosol | - | HMPREF9335_RS03490 | -
acetaldehyde dehydrogenase (acetylating) | Acetaldehyde + CoA + NAD+ ⇌ Acetyl-CoA + H+ + NADH | cytosol | 1.2.1.10 | HMPREF9335_RS06910 | -
Acetyl-CoA:carbon-dioxide ligase (ADP-forming) | Acetyl-CoA + Carboxybiotin-carboxyl-carrier protein → Holocarboxylase (biotin covalent bound to Lys residue of apoC) + Malonyl-CoA | cytosol | 6.4.1.2 | HMPREF9335_RS10420 and HMPREF9335_RS09475 | -
phosphotransacetylase | Acetyl-CoA + phosphate ⇌ Acetyl phosphate + CoA | cytosol | 2.3.1.8 | HMPREF9335_RS08575 or WP_005700658.1 | -
acetate kinase | Acetate + ATP ⇌ Acetyl phosphate + ADP | cytosol | 2.7.2.1 | HMPREF9335_RS08580 or WP_032996261.1 | -
acylphosphatase (2) | Acetyl phosphate + H2O → Acetate + H+ + phosphate | cytosol | 3.6.1.7 | HMPREF9335_RS00310 | -
Pyrophosphate:acetate phosphotransferase | Acetate + Diphosphate → Acetyl phosphate + phosphate | cytosol | - | HMPREF9335_RS03670 or WP_005701890.1 | -
L-Lactate dehydrogenase, irreversible | 2 Ferricytochrome c + L-lactate → 2 Ferrocytochrome C + 2 H+ + Pyruvate | cytosol | - | HMPREF9335_RS01255 | -
2-aceto-2-hydroxybutanoate synthase | 2-Oxobutanoate + H+ + Pyruvate → (S)-2-Aceto-2-hydroxybutanoate + CO2 | cytosol | 2.2.1.6 | WP_049756029.1 or WP_005702131.1 | -
D-Lactate Dehydrogenase | D-lactate + NAD+ ⇌ H+ + NADH + Pyruvate | cytosol | 1.1.1.28 | HMPREF9335_RS06510 or HMPREF9335_RS06510 | -
pyruvate formate lyase | CoA + Pyruvate → Acetyl-CoA + Formate | cytosol | 2.3.1.54 | (HMPREF9335_RS05100 or HMPREF9335_RS05155) or HMPREF9335_RS05160 | -
L-Lactate dehydrogenase (ubiquinone) | L-lactate + Ubiquinone-8 → Pyruvate + Ubiquinol-8 | cytosol | 1.1.2.3 | HMPREF9335_RS01255 | -
L-Lactate dehydrogenase (menaquinone) | L-lactate + Menaquinone 8 → Menaquinol 8 + Pyruvate | cytosol | 1.1.2.3 | HMPREF9335_RS01255 | -
Malic Enzyme (NADP) | L-malate + NADP+ → CO2 + NADPH + Pyruvate | cytosol | 1.1.1.40 | WP_005701628.1 or HMPREF9335_RS04745 | -
Methylglyoxal Synthase | Dihydroxyacetone phosphate → methylglyoxal + phosphate | cytosol | 4.2.3.3 | WP_005702678.1 or HMPREF9335_RS00320 | -
Lactoylglutathione Lyase | Reduced glutathione + methylglyoxal → (R)-S-lactoylglutathionate(1-) | cytosol | 4.4.1.5 | HMPREF9335_RS06650 or WP_005701166.1 | -
Hydroxyacylglutathione Hydrolase | H2O + (R)-S-lactoylglutathionate(1-) → Reduced glutathione + H+ + D-lactate | cytosol | 3.1.2.6 | HMPREF9335_RS00240 or WP_005702699.1 | -
D-Lactate dehydrogenase irreversible | 2 Ferricytochrome c + D-lactate → 2 Ferrocytochrome C + 2 H+ + Pyruvate | cytosol | 1.1.2.4, 1.1.2.5 | HMPREF9335_RS06510 | -
D-lactate dehydrogenase | D-lactate + Ubiquinone-8 → Pyruvate + Ubiquinol-8 | cytosol | 1.1.2.4 | HMPREF9335_RS06510 | -
phosphoenolpyruvate carboxylase, reversible | H+ + Oxaloacetate + phosphate ⇌ CO2 + H2O + Phosphoenolpyruvate | cytosol | 4.1.1.31 | WP_005700612.1 or HMPREF9335_RS08750 | -

Genes: WP_005701092.1, HMPREF9335_RS06910, HMPREF9335_RS10420, HMPREF9335_RS09475, WP_049756029.1, WP_005702131.1, HMPREF9335_RS08580, WP_032996261.1, WP_005702368.1, HMPREF9335_RS01615, HMPREF9335_RS00310, HMPREF9335_RS00105, HMPREF9335_RS00100, WP_005700792.1, HMPREF9335_RS06510, HMPREF9335_RS00240, WP_005702699.1, HMPREF9335_RS03490, HMPREF9335_RS06650, WP_005701166.1, HMPREF9335_RS01255, WP_005701628.1, HMPREF9335_RS04745, WP_005702678.1, HMPREF9335_RS00320, HMPREF9335_RS05100, HMPREF9335_RS05155, HMPREF9335_RS05160, WP_005700612.1, HMPREF9335_RS08750, HMPREF9335_RS03670, WP_005701890.1, HMPREF9335_RS08575, WP_005700658.1